A KEGG organism pathway
Organism: Streptomonospora nanhaiensis (Prokaryotes > Bacteria > Actinomycetota > Streptomonospora)
The steps and any description are KEGG's general ones. This genome's genes are matched to them by orthology.

Reactions
L-Methionine => S-Adenosyl-L-methionine. Orthophosphate + Diphosphate + S-Adenosyl-L-methionine <=> ATP + L-Methionine + H2O (R00177, EC 2.5.1.6). Catalysed by S-adenosylmethionine synthetase: metK (OUQ99_08730).
cis-beta-D-Glucosyl-2-hydroxycinnamate => cis-2-Hydroxycinnamate. cis-beta-D-Glucosyl-2-hydroxycinnamate + H2O <=> cis-2-Hydroxycinnamate + D-Glucose (R04998, EC 3.2.1.21). Catalysed by beta-glucosidase: OUQ99_02165, OUQ99_13650, OUQ99_19485; beta-glucosidase: OUQ99_08155, OUQ99_11735, OUQ99_23165.

This pathway is Biosynthesis of various plant secondary metabolites - Streptomonospora nanhaiensis.
KEGG pathway snah00999
Class: Metabolism > Biosynthesis of other secondary metabolites
